Protein translocation > endoplasmic reticulum > co-translational insertion system > Sec61 subcomplex
Arabidopsis thaliana, MapMan bin assignment (MapMan store resource 532)

Identifier: 23.3.1.3
Parent bin: Protein translocation > endoplasmic reticulum > co-translational insertion system
Child terms with annotated genes: Protein translocation > endoplasmic reticulum > co-translational insertion system > Sec61 subcomplex > subunit alpha (3); Protein translocation > endoplasmic reticulum > co-translational insertion system > Sec61 subcomplex > subunit beta (3); Protein translocation > endoplasmic reticulum > co-translational insertion system > Sec61 subcomplex > subunit gamma (2)

Protein translocation > endoplasmic reticulum > co-translational insertion system > Sec61 subcomplex > subunit alpha (3):
AT1G78720 AT1G29310 AT2G34250

Protein translocation > endoplasmic reticulum > co-translational insertion system > Sec61 subcomplex > subunit beta (3):
- AT3G60540 (Preprotein translocase Sec, Sec61-beta subunit protein)
- AT5G60460 (Preprotein translocase Sec, Sec61-beta subunit protein)
- SEC61 BETA (Preprotein translocase Sec, Sec61-beta subunit protein)

Protein translocation > endoplasmic reticulum > co-translational insertion system > Sec61 subcomplex > subunit gamma (2):
AT3G48570, AT5G50460
